Cell cycle organisation > mitosis and meiosis > sister chromatid separation > spindle assembly checkpoint machinery > checkpoint protein (MAD1)
Oryza sativa Kitaake, MapMan bin assignment (PLAZA 5.0)

Identifier: 13.3.4.5.3
Parent bin: Cell cycle organisation > mitosis and meiosis > sister chromatid separation > spindle assembly checkpoint machinery

Genes assigned to this bin (1):
- OsKitaake01g419900
